UBAP1
Organism: Homo sapiens
Evidence: text mining, prediction, high-throughput screens or automatic expansion of pathway diagrams; not curated as such by hand
Identifier: Q9NZ09
Protein name: Ubiquitin-associated protein 1

Text-mined or predicted regulation:
Transcription factors without a cited paper, each regulates transcription of UBAP1: CEBPA, CTCF, ESR1, ETS1, FOS, FOXA1, FOXP1, GATA2, GATA3, HNF4A, SOX2, SPI1, STAT1, TAL1, TFAP2C [PAZAR, DoRothEA confidence D]